Organism: alpha proteobacterium HIMB5, genome GCA_000299095.1 (Alphaproteobacteria); 13 of 15 orthologous groups of one pathway present.

- AccA, Acetyl-CoA carboxylase alpha subunit (COG0825; EC 6.4.1.2): HIMB5_00011500 (AFS47894.1, 370 aa)
  hydrogencarbonate + acetyl-CoA + ATP = malonyl-CoA + ADP + phosphate + H(+)
- AccB, Biotin carboxyl carrier protein (COG0511): HIMB5_00003100 (AFS47079.1, 144 aa), HIMB5_00012850 (AFS48025.1, 1018 aa)
- AccD, Acetyl-CoA carboxylase beta subunit (COG0777; EC 6.4.1.2): HIMB5_00011740 (AFS47918.1, 308 aa)
  hydrogencarbonate + acetyl-CoA + ATP = malonyl-CoA + ADP + phosphate + H(+)
- FabD, Malonyl CoA-acyl carrier protein transacylase (COG0331; EC 2.3.1.39): HIMB5_00002890 (AFS47058.1, 308 aa)
  holo-[ACP] + malonyl-CoA = malonyl-[ACP] + CoA
- FabG, 3-oxoacyl-[acyl-carrier-protein] reductase (COG1028; EC 1.1.1.100): HIMB5_00001710 (AFS46943.1, 251 aa), HIMB5_00002900 (AFS47059.1, 244 aa), HIMB5_00003580 (AFS47127.1, 249 aa), HIMB5_00003650 (AFS47134.1, 176 aa), HIMB5_00003670 (AFS47136.1, 247 aa), HIMB5_00005160 (AFS47284.1, 254 aa), HIMB5_00005170 (AFS47285.1, 254 aa), HIMB5_00008560 (AFS47608.1, 251 aa), HIMB5_00014170 (AFS48154.1, 236 aa)
  a (3R)-hydroxyacyl-[ACP] + NADP(+) = a 3-oxoacyl-[ACP] + NADPH + H(+)
- FabA, 3-hydroxymyristoyl/3-hydroxydecanoyl-[acyl carrier protein] dehydratase (COG0764; EC 4.2.1.59): HIMB5_00005720 (AFS47337.1, 148 aa), HIMB5_00013200 (AFS48058.1, 167 aa)
  a (3R)-hydroxyacyl-[ACP] = a (2E)-enoyl-[ACP] + H2O
- FabI, Enoyl-[acyl-carrier-protein] reductase (COG0623; EC 1.3.1.9): HIMB5_00013220 (AFS48060.1, 261 aa)
  a 2,3-saturated acyl-[ACP] + NAD(+) = a (2E)-enoyl-[ACP] + NADH + H(+)
- FabB, 3-oxoacyl-[acyl-carrier-protein] synthase (COG0304; EC 2.3.1.41): HIMB5_00013210 (AFS48059.1, 404 aa)
  a fatty acyl-[ACP] + malonyl-[ACP] + H(+) = a 3-oxoacyl-[ACP] + holo-[ACP] + CO2
- PaaJ, Acetyl-CoA acetyltransferase (COG0183; EC 2.3.1.9): HIMB5_00012860 (AFS48026.1, 389 aa)
  2 acetyl-CoA = acetoacetyl-CoA + CoA
- FadB, 3-hydroxyacyl-CoA dehydrogenase (COG1250; EC 1.1.1.35): HIMB5_00009720 (AFS47724.1, 740 aa)
  a (3S)-3-hydroxyacyl-CoA + NAD(+) = a 3-oxoacyl-CoA + NADH + H(+)
- CaiD, Enoyl-CoA hydratase/carnithine racemase (COG1024; EC 4.2.1.17;EC 4.2.1.149): HIMB5_00008990 (AFS47651.1, 257 aa), HIMB5_00009720 (AFS47724.1, 740 aa)
  (1) a 4-saturated-(3S)-3-hydroxyacyl-CoA = a (3E)-enoyl-CoA + H2O. (2) a (3S)-3-hydroxyacyl-CoA = a (2E)-enoyl-CoA + H2O; (R)-carnitinyl-CoA = crotonobetainyl-CoA + H2O
- CaiA, Acyl-CoA dehydrogenase (COG1960; EC 1.3.99.-): HIMB5_00000060 (AFS46779.1, 587 aa)
- AcpP, Acyl carrier protein (COG0236): HIMB5_00002910 (AFS47060.1, 79 aa)
Not found in this genome: AccC (COG0439), FabH (COG0332)

Pathway or system: Fatty acids biosynthesis.
